Transcriptional activity of SMAD2/SMAD3:SMAD4 heterotrimer

Organism: Rattus norvegicus
Source: Reactome R-RNO-2173793; GO: DNA-templated transcription (GO:0006351)

Inferred computationally, by protein orthology, from the curated human pathway; names of forms and residue numbers follow that pathway's proteins.

References, PMID: 10199400, 18568018, 19135894, 12150994, 10531062, 16751101

Parent pathway: Generic Transcription Pathway; Signaling by TGF-beta Receptor Complex
Sub-pathways:
- Downregulation of SMAD2/3:SMAD4 transcriptional activity
- SMAD2/SMAD3:SMAD4 heterotrimer regulates transcription

Participating genes (sub-pathways included) (42): A0A0G2JXM2, A0A8I5ZP60, A0A8I5ZYM4, Atp1b4, B5DEL6, Ccnc, Ccnk, Ccnt2, Cdk9, E2f4, E2f5, Furin, Hdac1, Mapk1, Mapk3, Men1, Ncor2, Parp1, Ppm1a, Rbl1, Rnf111, Rps27a, Ski, Skil, Smad2, Smad3, Smad4, Smad7, Smurf2, Sp1, Tfdp1, Tfdp2, Tgif1, Tgif2, Trim33, Uba52, Ubb, Ubc, Ube2d1, Ube2d3, Usp9x, Wwtr1